Pentose phosphate pathway in Moraxella porci DSM 25326

Class: Carbohydrate degradation. Proteins placed by automatic annotation (unreviewed entries).

Sub-pathway: D-ribose 5-phosphate from D-ribulose 5-phosphate (non-oxidative stage)
Step 1 of 1: ribose-5-phosphate isomerase (EC 5.3.1.6). Genes: rpiA (B0681_01905, A0A1T0CWD3)
  aldehydo-D-ribose 5-phosphate = D-ribulose 5-phosphate [RHEA:14657]

Sub-pathway: D-glyceraldehyde 3-phosphate and beta-D-fructose 6-phosphate from D-ribose 5-phosphate and D-xylulose 5-phosphate (non-oxidative stage)
Step 2 of 3: transaldolase (EC 2.2.1.2). Genes: B0681_01335 (A0A1T0CWD8)
  D-sedoheptulose 7-phosphate + D-glyceraldehyde 3-phosphate = D-erythrose 4-phosphate + beta-D-fructose 6-phosphate [RHEA:17053]
